Pyridoxine 5'-phosphate biosynthesis in Mesorhizobium metallidurans STM 2683

Class: Cofactor biosynthesis. Proteins placed by automatic annotation (unreviewed entries).

Sub-pathway: pyridoxine 5'-phosphate from D-erythrose 4-phosphate
Step 4 of 5: 4-hydroxythreonine-4-phosphate dehydrogenase (EC 1.1.1.262). Genes: pdxA (MESS2_220018, M5F2K9)
  4-(phosphooxy)-L-threonine + NAD(+) = 3-amino-2-oxopropyl phosphate + CO2 + NADH [RHEA:32275]
Step 5 of 5: pyridoxine 5'-phosphate synthase (EC 2.6.99.2). Genes: pdxJ (MESS2_620029, M5EUH5)
  3-amino-2-oxopropyl phosphate + 1-deoxy-D-xylulose 5-phosphate = pyridoxine 5'-phosphate + phosphate + 2 H2O + H(+) [RHEA:15265]
